EMBL GEMs Francisella tularensis subsp tularensis SCHU S4: Oxidative Phosphorylation
Organism: Francisella tularensis subsp tularensis SCHU S4
16 reactions and 16 genes.
The model file names no subsystems; reactions are grouped by the subsystem or pathway that their identifiers have in BiGG, VMH, KEGG or MetaCyc, so a group may be only a fragment of its pathway.

reaction | equation | compartment | EC | gene rule | PMID
Cytochrome oxidase bd (ubiquinol-8: 2 protons) | 2 H+ [cytosol] + 0.5 O2 [cytosol] + Ubiquinol-8 [cytosol] → H2O [cytosol] + Ubiquinone-8 [cytosol] + 2 H+ [extracellular space] | several | - | YP_169328.1 and YP_169329.1 | -
Cytochrome oxidase bd (ubiquinol-8: 2 protons) (periplasm) | 2 H+ [cytosol] + 0.5 O2 [cytosol] + Ubiquinol-8 [cytosol] → H2O [cytosol] + Ubiquinone-8 [cytosol] + 2 H+ [periplasm] | several | - | YP_169328.1 and YP_169329.1 | -
Cytochrome oxidase bo3 (ubiquinol-8: 2.5 protons) | 2.5 H+ [cytosol] + 0.5 O2 [cytosol] + Ubiquinol-8 [cytosol] → H2O [cytosol] + Ubiquinone-8 [cytosol] + 2.5 H+ [extracellular space] | several | - | YP_169331.1 and YP_169332.1 and YP_169333.1 and YP_169334.1 | -
Cytochrome oxidase bo3 (ubiquinol-8: 4 protons) (periplasm) | 4 H+ [cytosol] + 0.5 O2 [cytosol] + Ubiquinol-8 [cytosol] → H2O [cytosol] + Ubiquinone-8 [cytosol] + 4 H+ [periplasm] | several | - | YP_169331.1 and YP_169332.1 and YP_169333.1 and YP_169334.1 | -
L-Lactate dehydrogenase (ubiquinone) | L-Lactate + Ubiquinone-8 → Pyruvate + Ubiquinol-8 | cytosol | 1.1.2.3 | YP_169352.1 | -
NADPH Quinone Reductase (Ubiquinone-8) | H+ + Nicotinamide adenine dinucleotide phosphate - reduced + Ubiquinone-8 → Nicotinamide adenine dinucleotide phosphate + Ubiquinol-8 | cytosol | - | YP_169951.1 | -
NADPH Quinone Reductase (2-Demethylmenaquinone-8) | 2-Demethylmenaquinone 8 + H+ + Nicotinamide adenine dinucleotide phosphate - reduced → 2-Demethylmenaquinol 8 + Nicotinamide adenine dinucleotide phosphate | cytosol | - | YP_169951.1 | -
NAD transhydrogenase | Nicotinamide adenine dinucleotide + Nicotinamide adenine dinucleotide phosphate - reduced → Nicotinamide adenine dinucleotide - reduced + Nicotinamide adenine dinucleotide phosphate | cytosol | 1.6.1.3 | YP_169700.1 | -
Succinate dehyrdogenase | Flavin adenine dinucleotide reduced + Ubiquinone-8 → Flavin adenine dinucleotide oxidized + Ubiquinol-8 | cytosol | - | YP_169147.1 and YP_169148.1 and YP_169149.1 and YP_169150.1 | -
Succinate dehydrogenase (irreversible) | Ubiquinone-8 + Succinate → Fumarate + Ubiquinol-8 | cytosol | - | YP_169147.1 and YP_169148.1 and YP_169149.1 and YP_169150.1 | -
Thioredoxin reductase (NADPH) | H+ + Nicotinamide adenine dinucleotide phosphate - reduced + Oxidized thioredoxin → Nicotinamide adenine dinucleotide phosphate + Reduced thioredoxin | cytosol | 1.8.1.9 | YP_169527.1 or (YP_169527.1 and YP_170383.1) | -
Thiosulfate Dehydrogenase ubiquinone 8  periplasm | Ubiquinol-8 [cytosol] + 2 H+ [periplasm] + Thiosulfate [periplasm] → 2 H+ [cytosol] + Ubiquinone-8 [cytosol] + Hydrogen sulfide [periplasm] + Sulfite [periplasm] | several | - | - | -
Cytochrome oxidase bd (menaquinol-8: 2 protons) (periplasm) | 2 H+ [cytosol] + Menaquinol 8 [cytosol] + 0.5 O2 [cytosol] → H2O [cytosol] + Menaquinone 8 [cytosol] + 2 H+ [periplasm] | several | - | YP_169328.1 and YP_169329.1 | -
L-Lactate dehydrogenase (menaquinone) | L-Lactate + Menaquinone 8 → Menaquinol 8 + Pyruvate | cytosol | 1.1.2.3 | YP_169352.1 | -
NADH dehydrogenase (menaquinone-8 & 0 protons) | H+ + Menaquinone 8 + Nicotinamide adenine dinucleotide - reduced → Menaquinol 8 + Nicotinamide adenine dinucleotide | cytosol | - | YP_169270.1 | -
NADPH Quinone Reductase (Menaquinone-8) | H+ + Menaquinone 8 + Nicotinamide adenine dinucleotide phosphate - reduced → Menaquinol 8 + Nicotinamide adenine dinucleotide phosphate | cytosol | - | YP_169270.1 or YP_169951.1 | -

Genes: YP_169328.1, YP_169329.1, YP_169331.1, YP_169332.1, YP_169333.1, YP_169334.1, YP_169352.1, YP_169270.1, YP_169951.1, YP_169700.1, YP_169147.1, YP_169148.1, YP_169149.1, YP_169150.1, YP_169527.1, YP_170383.1